A KEGG organism pathway
Organism: Nitrobacter vulgaris MLSD-S22
Derived from the reference map by orthology, which does not show that the pathway is active here.
Only part of this genome's gene assignments is listed here.

[Reactions]
  Malonyl-[acp] methyl ester => 3-Ketoglutaryl-[acp] methyl ester. Malonyl-[acp] methyl ester + Malonyl-[acyl-carrier protein] <=> 3-Ketoglutaryl-[acp] methyl ester + CO2 + Acyl-carrier protein (R10115, EC 2.3.1.41). Catalysed by 3-oxoacyl-[acyl-carrier-protein] synthase I: fabB (ACS5HD_04630).
  Glutaryl-[acp] methyl ester => 3-Ketopimeloyl-[acp] methyl ester. Glutaryl-[acp] methyl ester + Malonyl-[acyl-carrier protein] <=> 3-Ketopimeloyl-[acp] methyl ester + CO2 + Acyl-carrier protein (R10119, EC 2.3.1.41). Catalysed by 3-oxoacyl-[acyl-carrier-protein] synthase I: fabB.

The pathway described above: Biotin metabolism - Nitrobacter vulgaris MLSD-S22
KEGG pathway nvb00780
Class: Metabolism > Metabolism of cofactors and vitamins
